A KEGG organism pathway
Organism: Molossus molossus (Pallas's mastiff bat) (Eukaryotes > Animals > Mammals > Chiroptera)
The steps and any description are KEGG's general ones. This genome's genes are matched to them by orthology.

Interactions and regulation (reference wiring, genes placed by orthology)
* Key: -> activation, -| inhibition, => induced expression, =| repressed expression, --- binding, -+- dissociation, ..> indirect effect, -/- lost interaction, ... state change.
* SLC8A3/SLC8A2 is linked to Sodium cation and Calcium cation (relation type not given)
* Calcium cation is linked to PLCD1/PLCD3/PLCD4 and MCU (relation type not given)
* PLCD1/PLCD3/PLCD4 is linked to ITPR1/ITPR2/ITPR3 via D-myo-Inositol 1,4,5-trisphosphate
* PLCD1/PLCD3/PLCD4 is linked to PRKCA/PRKCB/PRKCG via Diacylglycerol
* ITPR1/ITPR2/ITPR3 is linked to Calcium cation (relation type not given)
* PRKCA/PRKCB/PRKCG is linked to Calcium cation (relation type not given)
* CHRM1 group (CHRM1, CHRM3, CHRM5, ADRB1, ADRB2, ADRB3, DRD1, HRH2, HTR4, HTR5A, HTR6, HTR7, ADORA2A, ADORA2B, DRD5) -> GNAS group (GNAS, GNAL, 118618304 [GNAS], 118627279 [GNAL])
* GNAS group -> ADCY1 group (ADCY1, ADCY2, ADCY3, ADCY4, ADCY7, ADCY8, ADCY9)
* ADCY1 group is linked to PRKACB/PRKACA via 3',5'-Cyclic AMP
* PRKACB/PRKACA -| PLN (phosphorylation)
* PLN -| ATP2A2/ATP2A3/ATP2A1
* ATP2A2/ATP2A3/ATP2A1 is linked to Calcium cation (relation type not given)
* ATP2B2 group (ATP2B2, ATP2B3, ATP2B4, ATP2B1) is linked to Calcium cation (relation type not given)
* STIM1/STIM2 -> ORAI1/ORAI2/ORAI3
* ORAI1/ORAI2/ORAI3 is linked to Calcium cation (relation type not given)
* The complex of VDAC1 group (VDAC1, VDAC2, VDAC3, 118627971 [VDAC1], 118635695 [VDAC3], 118615394 [VDAC3]) + PPIF + SLC25A5 group (SLC25A5, SLC25A6, SLC25A4, SLC25A31, 118620018 [SLC25A4S]) is linked to Calcium cation (relation type not given)
* TNNC1/TNNC2 is linked to Calcium cation (relation type not given)
* CACNA1C group (CACNA1C, CACNA1D, CACNA1F, CACNA1S) is linked to Calcium cation (relation type not given)
* CACNA1C group -> RYR1/RYR2/RYR3
* RYR1/RYR2/RYR3 is linked to Calcium cation (relation type not given)
* CACNA1A/CACNA1B/CACNA1E is linked to Calcium cation (relation type not given)
* CACNA1G/CACNA1H/CACNA1I is linked to Calcium cation (relation type not given)
* CHRNA7 group (CHRNA7, GRIN1, GRIN2A, GRIN2C, GRIN2D, P2RX1, P2RX2, P2RX3, P2RX4, P2RX5, P2RX6, P2RX7) is linked to Calcium cation (relation type not given)
* HRC --- 118621540 [TRDN]
* HRC --- ATP2A2/ATP2A3/ATP2A1
* PHKG1 group (PHKG1, PHKG2, PHKA2, PHKA1, PHKB) --- CALML4 group (CALML4, CALM1, CALML6, CALM2, CALM3, 118640095 [CALM], 118619605 [CALM], 118627560 [CALM], 118628169 [CALM], 118636313 [CALM], 118631897 [CALM])
* CALML4 group -> MYLK group (MYLK, MYLK2, MYLK4, MYLK3); PDE1A/PDE1C/PDE1B; ADCY1/ADCY3/ADCY8
* CALML4 group is linked to Calcium cation (relation type not given)
* CALML4 group --- NOS1/NOS2/NOS3
* PPP3CA group (PPP3CA, PPP3CC, PPP3CB, PPP3R1) --- CALML4 group
* CAMK1 group (CAMK1, CAMK1G, CAMK1D, CAMK2B, CAMK2A, CAMK2D, CAMK2G, CAMK4) --- CALML4 group
* EGF group (EGF, PDGFA, PDGFB, PDGFD, PDGFC, FGF1, FGF2, FGF5, FGF7, FGF4, FGF3, FGF10, FGF16, FGF20, FGF18, FGF17, FGF9, FGF6, FGF22, FGF8, FGF19, FGF21, FGF23, VEGFA, VEGFB, VEGFD, VEGFC, NGF, HGF, MST1, GDNF) -> EGFR group (EGFR, ERBB2, ERBB3, ERBB4, PDGFRA, PDGFRB, FGFR1, FGFR2, FGFR3, FGFR4, FLT1, FLT4, KDR, NTRK1, NTRK2, NTRK3, MET, MST1R, RET, 118635912 [FLT1])
* EGFR group -> PLCG1/PLCG2
* PLCG1/PLCG2 is linked to ITPR1/ITPR2/ITPR3 via D-myo-Inositol 1,4,5-trisphosphate
* PLCG1/PLCG2 is linked to PRKCA/PRKCB/PRKCG via Diacylglycerol
* F2R group (F2R, BDKRB1, BDKRB2, CHRM1, CHRM2, CHRM3, ADRA1A, ADRA1B, ADRA1D, HRH1, HTR2C, HTR2A, HTR2B, AGTR1, GRPR, CCKAR, CCKBR, CXCR4, EDNRA, EDNRB, NTSR1, TACR1, TACR2, TACR3, AVPR1A, AVPR1B, OXTR, LHCGR, PTGER1, PTGER3, PTGFR, TBXA2R, PTAFR, TRHR, LTB4R2, CYSLTR1, CYSLTR2, GRM1, GRM5) -> GNAQ group (GNAQ, GNA11, GNA14, GNA15)
* GNAQ group -> PLCB1 group (PLCB1, PLCB4, PLCB3, PLCB2)
* PLCB1 group is linked to ITPR1/ITPR2/ITPR3 via D-myo-Inositol 1,4,5-trisphosphate
* PLCB1 group is linked to PRKCA/PRKCB/PRKCG via Diacylglycerol
* 118629905 [TRAV]/118619714 [TRBV] -> PLCG1/PLCG2
* PLCE1 is linked to ITPR1/ITPR2/ITPR3 via D-myo-Inositol 1,4,5-trisphosphate
* PLCE1 is linked to PRKCA/PRKCB/PRKCG via Diacylglycerol
* PLCE1 is linked to 3',5'-Cyclic AMP (relation type not given)
* PLCZ1 is linked to ITPR1/ITPR2/ITPR3 via D-myo-Inositol 1,4,5-trisphosphate
* PLCZ1 is linked to PRKCA/PRKCB/PRKCG via Diacylglycerol
* CASQ1/CASQ2 --- the complex of 118621540 [TRDN] + ASPH + RYR1/RYR2/RYR3
* PTK2B is linked to Calcium cation (relation type not given)
* CD38 is linked to RYR1/RYR2/RYR3 via Cyclic ADP-ribose
* CD38 is linked to ATP and NADH (relation type not given)
* CD38 is linked to TPCN1/TPCN2 via Nicotinic acid adenine dinucleotide phosphate
* TPCN1/TPCN2 is linked to Calcium cation (relation type not given)
* SPHK1/SPHK2 is linked to Sphingosine 1-phosphate (relation type not given)
* 1-Phosphatidyl-1D-myo-inositol 3,5-bisphosphate is linked to TPCN1/TPCN2 and MCOLN1/MCOLN2/MCOLN3 (relation type not given)
* MCOLN1/MCOLN2/MCOLN3 is linked to Calcium cation (relation type not given)
* ITPKB/ITPKA/ITPKC is linked to Calcium cation (relation type not given)

Genes
* SLC8A3 (118635452): sodium/calcium exchanger 3 isoform X1 [K05849]
* SLC8A2 (118638710): sodium/calcium exchanger 2 isoform X1 [K05849]
* ATP2B2 (118633330): plasma membrane calcium-transporting ATPase 2 [K05850; EC 7.2.2.10]
* ATP2B3 (118635789): plasma membrane calcium-transporting ATPase 3 isoform X1 [K05850; EC 7.2.2.10]
* ATP2B4 (118637529): plasma membrane calcium-transporting ATPase 4 isoform X1 [K05850; EC 7.2.2.10]
* ATP2B1 (118623540): plasma membrane calcium-transporting ATPase 1 isoform X1 [K05850; EC 7.2.2.10]
* CHRM1 (118628294): muscarinic acetylcholine receptor M1 [K04129]
* CHRM3 (118640583): muscarinic acetylcholine receptor M3 [K04131]
* CHRM5 (118641158): muscarinic acetylcholine receptor M5 [K04133]
* ADORA2A (118640000): adenosine receptor A2a [K04266]
* ADORA2B (118641250): adenosine receptor A2b [K04267]
* ADRB1 (118632329): beta-1 adrenergic receptor [K04141]
* ADRB2 (118615314): beta-2 adrenergic receptor isoform X1 [K04142]
* ADRB3 (118622324): beta-3 adrenergic receptor [K04143]
* DRD1 (118615645): D(1A) dopamine receptor [K04144]
* DRD5 (118619155): D(1B) dopamine receptor [K05840]
* HRH2 (118616063): histamine H2 receptor [K04150]
* HTR4 (118615351): 5-hydroxytryptamine receptor 4 isoform X1 [K04160]
* HTR5A (118620241): 5-hydroxytryptamine receptor 5A isoform X1 [K04161]
* HTR6 (118627077): 5-hydroxytryptamine receptor 6 [K04162]
* HTR7 (118632238): 5-hydroxytryptamine receptor 7 [K04163]
* GNAS (118618303): guanine nucleotide-binding protein G(s) subunit alpha isoforms XLas isoform X1 [K04632]
* 118618304: neuroendocrine secretory protein 55-like [K04632]
* GNAL (118618219): guanine nucleotide-binding protein G(olf) subunit alpha isoform X1 [K04633]
* 118627279: guanine nucleotide-binding protein G(s) subunit alpha-like [K04633]
* ADCY1 (118620164): adenylate cyclase type 1 [K08041; EC 4.6.1.1]
* ADCY2 (118642779): adenylate cyclase type 2 [K08042; EC 4.6.1.1]
* ADCY3 (118630645): adenylate cyclase type 3 [K08043; EC 4.6.1.1]
* ADCY4 (118631458): adenylate cyclase type 4 [K08044; EC 4.6.1.1]
* ADCY7 (118639510): adenylate cyclase type 7 isoform X1 [K08047; EC 4.6.1.1]
* ADCY8 (118631528): adenylate cyclase type 8 isoform X1 [K08048; EC 4.6.1.1]
* ADCY9 (118642221): adenylate cyclase type 9 [K08049; EC 4.6.1.1]
* PRKACB (118626166): cAMP-dependent protein kinase catalytic subunit beta isoform X1 [K04345; EC 2.7.11.11]
* PRKACA (118615793): cAMP-dependent protein kinase catalytic subunit alpha [K04345; EC 2.7.11.11]
* PLN (118621273): cardiac phospholamban [K05852]
* ATP2A2 (118640019): sarcoplasmic/endoplasmic reticulum calcium ATPase 2 isoform X1 [K05853; EC 7.2.2.10]
* ATP2A3 (118633780): sarcoplasmic/endoplasmic reticulum calcium ATPase 3 isoform X1 [K05853; EC 7.2.2.10]
* ATP2A1 (118642281): sarcoplasmic/endoplasmic reticulum calcium ATPase 1 [K05853; EC 7.2.2.10]
* HRC (118638998): sarcoplasmic reticulum histidine-rich calcium-binding protein isoform X1 [K23450]
* STIM1 (118627890): stromal interaction molecule 1 isoform X1 [K16059]
* STIM2 (118627704): stromal interaction molecule 2 isoform X1 [K18196]
* ORAI1 (118639809): calcium release-activated calcium channel protein 1 [K16056]
* ORAI2 (118641419): protein orai-2 [K16057]
* ORAI3 (118642748): protein orai-3 isoform X1 [K16058]
* CACNA1C (118624255): voltage-dependent L-type calcium channel subunit alpha-1C isoform X1 [K04850]
* CACNA1D (118632910): voltage-dependent L-type calcium channel subunit alpha-1D [K04851]
* CACNA1F (118635608): LOW QUALITY PROTEIN: voltage-dependent L-type calcium channel subunit alpha-1F [K04853]
* CACNA1S (118640543): voltage-dependent L-type calcium channel subunit alpha-1S [K04857]
* CACNA1A (118615449): voltage-dependent P/Q-type calcium channel subunit alpha-1A isoform X1 [K04344]
* CACNA1B (118629754): voltage-dependent N-type calcium channel subunit alpha-1B [K04849]
* CACNA1E (118637205): voltage-dependent R-type calcium channel subunit alpha-1E isoform X1 [K04852]
* CACNA1G (118633936): voltage-dependent T-type calcium channel subunit alpha-1G isoform X1 [K04854]
* CACNA1H (118642159): voltage-dependent T-type calcium channel subunit alpha-1H [K04855]
* CACNA1I (118623513): voltage-dependent T-type calcium channel subunit alpha-1I [K04856]
* CHRNA7 (118640838): neuronal acetylcholine receptor subunit alpha-7 isoform X1 [K04809]
* P2RX1 (118633781): P2X purinoceptor 1 isoform X1 [K05215]
* P2RX2 (118640087): P2X purinoceptor 2 isoform X1 [K05216]
* P2RX3 (118628437): P2X purinoceptor 3 [K05217]
* P2RX4 (118640233): P2X purinoceptor 4 [K05218]
* P2RX5 (118634219): P2X purinoceptor 5 isoform X1 [K05219]
* P2RX7 (118640204): P2X purinoceptor 7 isoform X1 [K05220]
* P2RX6 (118640024): P2X purinoceptor 6 isoform X1 [K05221]
* GRIN1 (118629438): glutamate receptor ionotropic, NMDA 1 isoform X1 [K05208]
* GRIN2A (118641796): glutamate receptor ionotropic, NMDA 2A isoform X1 [K05209]
* GRIN2C (118634176): glutamate receptor ionotropic, NMDA 2C [K05211]
* GRIN2D (118639222): glutamate receptor ionotropic, NMDA 2D [K05212]
* RYR1 (118639622): ryanodine receptor 1 isoform X1 [K04961]
* RYR2 (118640735): ryanodine receptor 2 [K04962]
* RYR3 (118620123): ryanodine receptor 3 [K04963]
* 118621540: LOW QUALITY PROTEIN: triadin-like [K23449]
* CASQ1 (118637403): calsequestrin-1 [K23468]
* CASQ2 (118637308): calsequestrin-2 [K23445]
* ASPH (118631388): aspartyl/asparaginyl beta-hydroxylase isoform X1 [K00476; EC 1.14.11.16]
* CYSLTR1 (118636611): cysteinyl leukotriene receptor 1 [K04322]
* CYSLTR2 (118622250): cysteinyl leukotriene receptor 2 [K04323]
* CHRM2 (118620177): muscarinic acetylcholine receptor M2 [K04130]
* ADRA1A (118615621): alpha-1A adrenergic receptor [K04135]
* ADRA1B (118615824): alpha-1B adrenergic receptor [K04136]
* ADRA1D (118618999): alpha-1D adrenergic receptor [K04137]
* AGTR1 (118617533): type-1 angiotensin II receptor [K04166]
* EDNRA (118615480): endothelin-1 receptor isoform X1 [K04197]
* EDNRB (118622736): endothelin receptor type B [K04198]
* F2R (118642780): proteinase-activated receptor 1 [K03914]
* GRM1 (118621105): metabotropic glutamate receptor 1 isoform X1 [K04603]
* GRM5 (118628445): metabotropic glutamate receptor 5 isoform X1 [K04604]
* GRPR (118635594): gastrin-releasing peptide receptor [K04169]
* HRH1 (118633382): histamine H1 receptor [K04149]
* HTR2C (118636051): 5-hydroxytryptamine receptor 2C [K04157]
* HTR2A (118622599): 5-hydroxytryptamine receptor 2A isoform X1 [K04157]
* HTR2B (118625195): 5-hydroxytryptamine receptor 2B [K04157]
* LHCGR (118631038): lutropin-choriogonadotropic hormone receptor [K04248]
* NTSR1 (118619157): neurotensin receptor type 1 [K04211]
* OXTR (118633310): oxytocin receptor [K04229]
* AVPR1A (118624192): vasopressin V1a receptor [K04226]
* AVPR1B (118637921): vasopressin V1b receptor [K04227]
* LTB4R2 (118615466): leukotriene B4 receptor 2 [K04297]
* PTAFR (118626702): platelet-activating factor receptor isoform X1 [K04279]
* PTGER1 (118615801): prostaglandin E2 receptor EP1 subtype isoform X1 [K04258]
* PTGER3 (118626159): prostaglandin E2 receptor EP3 subtype isoform X1 [K04260]
* PTGFR (118626504): prostaglandin F2-alpha receptor [K04262]
* BDKRB1 (118641345): B1 bradykinin receptor [K03915]
* BDKRB2 (118641341): B2 bradykinin receptor [K03916]
* TACR1 (118630900): substance-P receptor [K04222]
* TACR2 (118632082): substance-K receptor [K04223]
* TACR3 (118640787): neuromedin-K receptor [K04224]
* TBXA2R (118615653): thromboxane A2 receptor [K04264]
* TRHR (118631719): thyrotropin-releasing hormone receptor [K04282]
* CCKAR (118641247): cholecystokinin receptor type A [K04194]
* CCKBR (118616784): gastrin/cholecystokinin type B receptor isoform X1 [K04195]
* CXCR4 (118625406): C-X-C chemokine receptor type 4 [K04189]
* GNAQ (118629502): guanine nucleotide-binding protein G(q) subunit alpha isoform X1 [K04634]
* GNA11 (118615876): guanine nucleotide-binding protein subunit alpha-11 [K04635]
* GNA14 (118629634): guanine nucleotide-binding protein subunit alpha-14 [K04636]
* GNA15 (118615931): guanine nucleotide-binding protein subunit alpha-15 isoform X1 [K04637]
* EGF (118634494): pro-epidermal growth factor isoform X1 [K04357]
* PDGFA (118615652): platelet-derived growth factor subunit A isoform X1 [K04359]
* PDGFB (118623957): platelet-derived growth factor subunit B isoform X1 [K17386]
* PDGFD (118629069): platelet-derived growth factor D [K05450]
* PDGFC (118615386): platelet-derived growth factor C isoform X1 [K05450]
* FGF1 (118616081): fibroblast growth factor 1 [K18496]
* FGF2 (118616042): fibroblast growth factor 2 [K18497]
* FGF5 (118640121): fibroblast growth factor 5 [K04358]
* FGF7 (118626130): fibroblast growth factor 7 [K04358]
* FGF4 (118628260): fibroblast growth factor 4 [K04358]
* FGF3 (118628761): fibroblast growth factor 3 [K04358]
* FGF10 (118642448): fibroblast growth factor 10 [K04358]
* FGF16 (118636475): fibroblast growth factor 16 [K04358]
* FGF20 (118622757): fibroblast growth factor 20 [K04358]
* FGF18 (118615941): fibroblast growth factor 18 [K04358]
* FGF17 (118616022): fibroblast growth factor 17 isoform X1 [K04358]
* FGF9 (118624310): fibroblast growth factor 9 [K04358]
* FGF6 (118624552): fibroblast growth factor 6 [K04358]
* FGF22 (118616546): fibroblast growth factor 22 [K04358]
* FGF8 (118632384): fibroblast growth factor 8 isoform X1 [K04358]
* FGF19 (118628259): fibroblast growth factor 19 [K22603]
* FGF21 (118639620): fibroblast growth factor 21 [K22429]
* FGF23 (118623804): fibroblast growth factor 23 [K22428]
* VEGFA (118621078): vascular endothelial growth factor A isoform X1 [K05448]
* VEGFB (118628000): vascular endothelial growth factor B isoform X1 [K16858]
* VEGFD (118636328): vascular endothelial growth factor D [K05449]
* VEGFC (118622788): vascular endothelial growth factor C [K05449]
* NGF (118637713): beta-nerve growth factor [K02582]
* HGF (118620202): hepatocyte growth factor isoform X1 [K05460]
* MST1 (118632979): hepatocyte growth factor-like protein [K23441]
* GDNF (118642548): glial cell line-derived neurotrophic factor isoform X1 [K05452]
* EGFR (118620077): epidermal growth factor receptor [K04361; EC 2.7.10.1]
* ERBB2 (118633888): receptor tyrosine-protein kinase erbB-2 [K05083; EC 2.7.10.1]
* ERBB3 (118624257): receptor tyrosine-protein kinase erbB-3 [K05084; EC 2.7.10.1]
* ERBB4 (118625188): receptor tyrosine-protein kinase erbB-4 isoform X1 [K05085; EC 2.7.10.1]
* PDGFRA (118624129): platelet-derived growth factor receptor alpha [K04363; EC 2.7.10.1]
* PDGFRB (118615300): platelet-derived growth factor receptor beta [K05089; EC 2.7.10.1]
* FGFR1 (118622697): fibroblast growth factor receptor 1 isoform X1 [K04362; EC 2.7.10.1]
* FGFR2 (118632260): fibroblast growth factor receptor 2 isoform X1 [K05093; EC 2.7.10.1]
* FGFR3 (118633856): fibroblast growth factor receptor 3 isoform X1 [K05094; EC 2.7.10.1]
* FGFR4 (118643683): fibroblast growth factor receptor 4 [K05095; EC 2.7.10.1]
* 118635912: vascular endothelial growth factor receptor kdr-like [K05096; EC 2.7.10.1]
* FLT1 (118623942): vascular endothelial growth factor receptor 1 [K05096; EC 2.7.10.1]
* FLT4 (118643768): vascular endothelial growth factor receptor 3 [K05097; EC 2.7.10.1]
* KDR (118639624): vascular endothelial growth factor receptor 2 [K05098; EC 2.7.10.1]
* NTRK1 (118637108): high affinity nerve growth factor receptor isoform X1 [K03176; EC 2.7.10.1]
* NTRK2 (118629607): BDNF/NT-3 growth factors receptor isoform X1 [K04360; EC 2.7.10.1]
* NTRK3 (118640961): NT-3 growth factor receptor [K05101; EC 2.7.10.1]
* MET (118619859): hepatocyte growth factor receptor [K05099; EC 2.7.10.1]
* MST1R (118633182): macrophage-stimulating protein receptor isoform X1 [K05100; EC 2.7.10.1]
* RET (118632108): proto-oncogene tyrosine-protein kinase receptor Ret [K05126; EC 2.7.10.1]
* 118629905: T cell receptor alpha chain MC.7.G5-like [K10784]
* 118619714: uncharacterized protein LOC118619714 [K10785]
* PLCD1 (118633430): 1-phosphatidylinositol 4,5-bisphosphate phosphodiesterase delta-1 isoform X1 [K05857; EC 3.1.4.11]
* PLCD3 (118634287): 1-phosphatidylinositol 4,5-bisphosphate phosphodiesterase delta-3 [K05857; EC 3.1.4.11]
* PLCD4 (118625095): 1-phosphatidylinositol 4,5-bisphosphate phosphodiesterase delta-4 isoform X1 [K05857; EC 3.1.4.11]
* PLCB1 (118618293): 1-phosphatidylinositol 4,5-bisphosphate phosphodiesterase beta-1 [K05858; EC 3.1.4.11]
* PLCB4 (118618784): 1-phosphatidylinositol 4,5-bisphosphate phosphodiesterase beta-4 [K05858; EC 3.1.4.11]
* PLCB3 (118628278): 1-phosphatidylinositol 4,5-bisphosphate phosphodiesterase beta-3 [K05858; EC 3.1.4.11]
* PLCB2 (118632151): 1-phosphatidylinositol 4,5-bisphosphate phosphodiesterase beta-2 [K05858; EC 3.1.4.11]
* PLCG1 (118618299): 1-phosphatidylinositol 4,5-bisphosphate phosphodiesterase gamma-1 isoform X1 [K01116; EC 3.1.4.11]
* PLCG2 (118639621): 1-phosphatidylinositol 4,5-bisphosphate phosphodiesterase gamma-2 [K05859; EC 3.1.4.11]
* PLCE1 (118632322): 1-phosphatidylinositol 4,5-bisphosphate phosphodiesterase epsilon-1 [K05860; EC 3.1.4.11]
* PLCZ1 (118623363): 1-phosphatidylinositol 4,5-bisphosphate phosphodiesterase zeta-1 [K05861; EC 3.1.4.11]
* ITPR1 (118632878): inositol 1,4,5-trisphosphate receptor type 1 isoform X1 [K04958]
* ITPR2 (118623451): inositol 1,4,5-trisphosphate receptor type 2 isoform X1 [K04959]
* ITPR3 (118621173): inositol 1,4,5-trisphosphate receptor type 3 [K04960]
* CD38 (118641660): ADP-ribosyl cyclase/cyclic ADP-ribose hydrolase 1 [K01242; EC 3.2.2.6, 2.4.99.20]
* TPCN1 (118639904): two pore calcium channel protein 1 isoform X1 [K16896]
* TPCN2 (118629013): two pore calcium channel protein 2 isoform X1 [K14077]
* MCOLN1 (118615891): mucolipin-1 isoform X1 [K04992]
* MCOLN2 (118626305): mucolipin-2 isoform X1 [K04993]
* MCOLN3 (118626405): mucolipin-3 [K04994]
* SPHK1 (118634564): sphingosine kinase 1 isoform X1 [K04718; EC 2.7.1.91]
* SPHK2 (118638266): sphingosine kinase 2 isoform X1 [K04718; EC 2.7.1.91]
* MCU (118632183): calcium uniporter protein, mitochondrial [K20858]
* 118627971: voltage-dependent anion-selective channel protein 1-like [K05862]
* VDAC1 (118615375): voltage-dependent anion-selective channel protein 1 [K05862]
* VDAC2 (118632500): voltage-dependent anion-selective channel protein 2 [K15040]
* 118635695: LOW QUALITY PROTEIN: voltage-dependent anion-selective channel protein 3-like [K15041]
* VDAC3 (118622548): voltage-dependent anion-selective channel protein 3 isoform X1 [K15041]
* 118615394: voltage-dependent anion-selective channel protein 3-like [K15041]
* 118620018: ADP/ATP translocase 3-like [K05863]
* SLC25A5 (118635791): ADP/ATP translocase 2 [K05863]
* SLC25A6 (118636454): ADP/ATP translocase 3 [K05863]
* SLC25A4 (118622563): ADP/ATP translocase 1 [K05863]
* SLC25A31 (118616075): ADP/ATP translocase 4 [K05863]
* PPIF (118632332): peptidyl-prolyl cis-trans isomerase F, mitochondrial [K09565; EC 5.2.1.8]
* TNNC1 (118633270): troponin C, slow skeletal and cardiac muscles [K05865]
* TNNC2 (118618746): troponin C, skeletal muscle [K12042]
* 118640095: calmodulin-like [K02183]
* CALML4 (118640172): LOW QUALITY PROTEIN: calmodulin-like protein 4 [K02183]
* CALM1 (118617946): calmodulin-1 [K02183]
* 118619605: calmodulin-1 [K02183]
* 118627560: calmodulin-like [K02183]
* 118628169: calmodulin-1-like [K02183]
* 118636313: calmodulin-1-like [K02183]
* CALML6 (118643424): calmodulin-like protein 6 [K02183]
* CALM2 (118630484): calmodulin-2 [K02183]
* CALM3 (118638252): calmodulin-3 [K02183]
* 118631897: calmodulin-like protein 3 [K02183]
* PHKG1 (118641943): phosphorylase b kinase gamma catalytic chain, skeletal muscle/heart isoform [K00871; EC 2.7.11.19]
* PHKG2 (118642446): phosphorylase b kinase gamma catalytic chain, liver/testis isoform isoform X1 [K00871; EC 2.7.11.19]
* PHKA2 (118635603): phosphorylase b kinase regulatory subunit alpha, liver isoform isoform X1 [K07190]
* PHKA1 (118636086): phosphorylase b kinase regulatory subunit alpha, skeletal muscle isoform isoform X1 [K07190]
* PHKB (118638404): phosphorylase b kinase regulatory subunit beta isoform X1 [K07190]
* MYLK (118617212): myosin light chain kinase, smooth muscle isoform X1 [K00907; EC 2.7.11.18]
* MYLK2 (118618547): myosin light chain kinase 2, skeletal/cardiac muscle [K00907; EC 2.7.11.18]
* MYLK4 (118626541): myosin light chain kinase family member 4 isoform X1 [K00907; EC 2.7.11.18]
* MYLK3 (118639281): myosin light chain kinase 3 [K00907; EC 2.7.11.18]
* CAMK1 (118633142): calcium/calmodulin-dependent protein kinase type 1 [K08794; EC 2.7.11.17]
* CAMK1G (118637345): calcium/calmodulin-dependent protein kinase type 1G [K08794; EC 2.7.11.17]
* CAMK1D (118616835): calcium/calmodulin-dependent protein kinase type 1D [K08794; EC 2.7.11.17]
* CAMK2B (118619531): calcium/calmodulin-dependent protein kinase type II subunit beta isoform X1 [K04515; EC 2.7.11.17]
* CAMK2A (118643618): calcium/calmodulin-dependent protein kinase type II subunit alpha isoform X1 [K04515; EC 2.7.11.17]
* CAMK2D (118615118): calcium/calmodulin-dependent protein kinase type II subunit delta isoform X1 [K04515; EC 2.7.11.17]
* CAMK2G (118632270): calcium/calmodulin-dependent protein kinase type II subunit gamma isoform X1 [K04515; EC 2.7.11.17]
* CAMK4 (118641608): calcium/calmodulin-dependent protein kinase type IV [K05869; EC 2.7.11.17]
* PPP3CA (118634685): serine/threonine-protein phosphatase 2B catalytic subunit alpha isoform isoform X1 [K04348; EC 3.1.3.16]
* PPP3CC (118643595): serine/threonine-protein phosphatase 2B catalytic subunit gamma isoform isoform X1 [K04348; EC 3.1.3.16]
* PPP3CB (118632179): serine/threonine-protein phosphatase 2B catalytic subunit beta isoform isoform X1 [K04348; EC 3.1.3.16]
* PPP3R1 (118630745): calcineurin subunit B type 1 isoform X1 [K06268]
* NOS1 (118639832): nitric oxide synthase, brain isoform X1 [K13240; EC 1.14.13.39]
* NOS2 (118634857): nitric oxide synthase, inducible [K13241; EC 1.14.13.39]
* NOS3 (118620067): nitric oxide synthase, endothelial isoform X1 [K13242; EC 1.14.13.39]
* PDE1A (118625794): calcium/calmodulin-dependent 3',5'-cyclic nucleotide phosphodiesterase 1A [K13755; EC 3.1.4.17]
* PDE1C (118619834): calcium/calmodulin-dependent 3',5'-cyclic nucleotide phosphodiesterase 1C [K13755; EC 3.1.4.17]
* PDE1B (118623517): calcium/calmodulin-dependent 3',5'-cyclic nucleotide phosphodiesterase 1B isoform X1 [K13755; EC 3.1.4.17]
* PTK2B (118615360): protein-tyrosine kinase 2-beta isoform X1 [K05871; EC 2.7.10.2]
* ITPKB (118640549): inositol-trisphosphate 3-kinase B [K00911; EC 2.7.1.127]
* ITPKA (118641173): inositol-trisphosphate 3-kinase A [K00911; EC 2.7.1.127]
* ITPKC (118639040): inositol-trisphosphate 3-kinase C isoform X1 [K00911; EC 2.7.1.127]
* PRKCA (118633872): protein kinase C alpha type isoform X1 [K02677; EC 2.7.11.13]
* PRKCB (118641370): protein kinase C beta type isoform X1 [K19662; EC 2.7.11.13]
* PRKCG (118638191): protein kinase C gamma type [K19663; EC 2.7.11.13]

Compounds on the reference map, across all species
ATP; NADH; Calcium cation; Diacylglycerol; 3',5'-Cyclic AMP; D-myo-Inositol 1,4,5-trisphosphate; Sodium cation; Sphingosine 1-phosphate; 1-Phosphatidyl-1D-myo-inositol 3,5-bisphosphate; Cyclic ADP-ribose; Nicotinic acid adenine dinucleotide phosphate

The pathway described above: Calcium signaling pathway - Molossus molossus (Pallas's mastiff bat)
KEGG pathway mmf04020
Class: Environmental Information Processing > Signal transduction

Ca2+ that enters the cell from the outside is a principal source of signal Ca2+. Entry of Ca2+ is driven by the presence of a large electrochemical gradient across the plasma membrane. Cells use this external source of signal Ca2+ by activating various entry channels with widely different properties. The voltage-operated channels (VOCs) are found in excitable cells and generate the rapid Ca2+ fluxes that control fast cellular processes. There are many other Ca2+-entry channels, such as the receptor-operated channels (ROCs), for example the NMDA (N-methyl-D-aspartate) receptors (NMDARs) that respond to glutamate. There also are second-messenger-operated channels (SMOCs) and store-operated channels (SOCs). The other principal source of Ca2+ for signalling is the internal stores that are located primarily in the endoplasmic/sarcoplasmic reticulum (ER/SR), in which inositol-1,4,5-trisphosphate receptors (IP3Rs) or ryanodine receptors (RYRs) regulate the release of Ca2+. The principal activator of these channels is Ca2+ itself and this process of Ca2+-induced Ca2+ release is central to the mechanism of Ca2+ signalling. Various second messengers or modulators also control the release of Ca2+. IP3, which is generated by pathways using different isoforms of phospholipase C (PLCbeta, delta, epsilon, gamma and zeta), regulates the IP3Rs. Cyclic ADP-ribose (cADPR) releases Ca2+ via RYRs. Nicotinic acid adenine dinucleotide phosphate (NAADP) may activate a distinct Ca2+ release mechanism on separate acidic Ca2+ stores. Ca2+ release via the NAADP-sensitive mechanism may also feedback onto either RYRs or IP3Rs. cADPR and NAADP are generated by CD38. This enzyme might be sensitive to the cellular metabolism, as ATP and NADH inhibit it. The influx of Ca2+ from the environment or release from internal stores causes a very rapid and dramatic increase in cytoplasmic calcium concentration, which has been widely exploited for signal transduction. Some proteins, such as troponin C (TnC) involved in muscle contraction, directly bind to and sense Ca2+. However, in other cases Ca2+ is sensed through intermediate calcium sensors such as calmodulin (CALM).

Related pathways
* MAPK signaling pathway; Phosphatidylinositol signaling system; Apoptosis; Long-term potentiation; Long-term depression
